Pathway: Efferocytosis - Shewanella halotolerans
KEGG pathway shao04148
Organism: Shewanella halotolerans (Prokaryotes > Bacteria > other Gammaproteobacteria > Shewanella)
Projected from a reference pathway through KEGG orthologs, so not all of it need apply to this organism.
Only part of this genome's gene assignments is listed here.
Class: Cellular Processes > Transport and catabolism

[Genes]
- petA (K0H81_02975): ubiquinol-cytochrome c reductase iron-sulfur subunit [K00411; EC 7.1.1.8]
- K0H81_17655: type III PLP-dependent enzyme [K01581; EC 4.1.1.17]
